EMBL GEMs Cyclobacterium lianum CGMCC 1 6102: Glycerophospholipid metabolism
Organism: Cyclobacterium lianum CGMCC 1 6102
96 reactions and 14 genes.
The model file names no subsystems; reactions are grouped by the subsystem or pathway that their identifiers have in BiGG, VMH, KEGG or MetaCyc, so a group may be only a fragment of its pathway.

1. 2-acyl-glycerophospho-glycerol acyltransferase (n-C12:0)
   2-Acyl-sn-glycero-3-phosphoglycerol (n-C12:0) + ATP + Dodecanoate (n-C12:0) -> AMP + Phosphatidylglycerol (didodecanoyl, n-C12:0) + Diphosphate  (cytosol)

2. 2-acyl-glycerophospho-glycerol acyltransferase (n-C14:0)
   2-Acyl-sn-glycero-3-phosphoglycerol (n-C14:0) + ATP + Tetradecanoate (n-C14:0) -> AMP + Phosphatidylglycerol (ditetradecanoyl, n-C14:0) + Diphosphate  (cytosol)

3. 2-acyl-glycerophospho-glycerol acyltransferase (n-C14:1)
   2-Acyl-sn-glycero-3-phosphoglycerol (n-C14:1) + ATP + Tetradecenoate (n-C14:1) -> AMP + Phosphatidylglycerol (ditetradec-7-enoyl, n-C14:1) + Diphosphate  (cytosol)

4. 2-acyl-glycerophospho-glycerol acyltransferase (n-C16:1)
   2-Acyl-sn-glycero-3-phosphoglycerol (n-C16:1) + ATP + Hexadecenoate (n-C16:1) -> AMP + Phosphatidylglycerol (dihexadec-9-enoyl, n-C16:1) + Diphosphate  (cytosol)

5. 2-acyl-glycerophospho-glycerol acyltransferase (n-C18:0)
   2-Acyl-sn-glycero-3-phosphoglycerol (n-C18:0) + ATP + Octadecanoate (n-C18:0) -> AMP + Phosphatidylglycerol (dioctadecanoyl, n-C18:0) + Diphosphate  (cytosol)

6. 2-acyl-glycerophospho-glycerol acyltransferase (n-C18:1)
   2-Acyl-sn-glycero-3-phosphoglycerol (n-C18:1) + ATP + Octadecenoate (n-C18:1) -> AMP + Phosphatidylglycerol (dioctadec-11-enoyl, n-C18:1) + Diphosphate  (cytosol)

7. Aldose reductase (acetol)
   Acetol + H+ + NADH -> (R)-Propane-1,2-diol + NAD+  (cytosol)

8. Diacylglycerol kinase (n-C18:1)
   1,2-Diacyl-sn-glycerol (dioctadec-11-enoyl, n-C18:1) + ATP -> ADP + H+ + 1,2-dioctadec-11-enoyl-sn-glycerol 3-phosphate  (cytosol)
   Genes: WP_073095117.1

9. CDP-diacylglycerol synthetase (n-C18:1), EC 2.7.7.41
   CTP + H+ + 1,2-dioctadec-11-enoyl-sn-glycerol 3-phosphate -> CDP-1,2-dioctadec-11-enoylglycerol + Diphosphate  (cytosol)
   Genes: WP_073090315.1 or WP_073091448.1

10. Phosphatidylserine syntase (n-C18:1), EC 2.7.8.8
   CDP-1,2-dioctadec-11-enoylglycerol + L-Serine -> CMP + H+ + Phosphatidylserine (dioctadec-11-enoyl, n-C18:1)  (cytosol)
   Genes: WP_073095940.1

11. Phosphatidylserine decarboxylase (n-C18:1), EC 4.1.1.65
   H+ + Phosphatidylserine (dioctadec-11-enoyl, n-C18:1) -> CO2 + Phosphatidylethanolamine (dioctadec-11-enoyl, n-C18:1)  (cytosol)
   Genes: WP_073090312.1

12. Glycerophosphodiester phosphodiesterase (Glycerophosphoethanolamine), EC 3.1.4.46
   Sn-Glycero-3-phosphoethanolamine + H2O -> Ethanolamine + Glycerol 3-phosphate + H+  (cytosol)
   Genes: WP_084096989.1 or WP_084097033.1

13. Glycerol-3-phosphate acyltransferase (C12:0), EC 2.3.1.15
   Dodecanoyl-ACP (n-C12:0ACP) + Glycerol 3-phosphate -> 1-dodecanoyl-sn-glycerol 3-phosphate + Acyl carrier protein  (cytosol)

14. 1-tetradecanoyl-sn-glycerol 3-phosphate O-acyltransferase (n-C12:0), EC 2.3.1.51
   1-dodecanoyl-sn-glycerol 3-phosphate + Dodecanoyl-ACP (n-C12:0ACP) -> Acyl carrier protein + 1,2-didodecanoyl-sn-glycerol 3-phosphate  (cytosol)
   Genes: WP_073091366.1 or WP_073097331.1

15. CDP-diacylglycerol synthetase (n-C12:0), EC 2.7.7.41
   CTP + H+ + 1,2-didodecanoyl-sn-glycerol 3-phosphate -> CDP-1,2-didodecanoylglycerol + Diphosphate  (cytosol)
   Genes: WP_073090315.1 or WP_073091448.1

16. Phosphatidylserine syntase (n-C12:0), EC 2.7.8.8
   CDP-1,2-didodecanoylglycerol + L-Serine -> CMP + H+ + Phosphatidylserine (didodecanoyl, n-C12:0)  (cytosol)
   Genes: WP_073095940.1

17. Phosphatidylserine decarboxylase (n-C12:0), EC 4.1.1.65
   H+ + Phosphatidylserine (didodecanoyl, n-C12:0) -> CO2 + Phosphatidylethanolamine (didodecanoyl, n-C12:0)  (cytosol)
   Genes: WP_073090312.1

18. Phosphatidate phosphatase (n-C12:0)
   H2O + 1,2-didodecanoyl-sn-glycerol 3-phosphate -> 1,2-Diacyl-sn-glycerol (didodecanoyl, n-C12:0) + Phosphate  (cytosol)

19. Diacylglycerol kinase (n-C12:0)
   1,2-Diacyl-sn-glycerol (didodecanoyl, n-C12:0) + ATP -> ADP + H+ + 1,2-didodecanoyl-sn-glycerol 3-phosphate  (cytosol)
   Genes: WP_073095117.1

20. Glycerol-3-phosphate acyltransferase (C14:0), EC 2.3.1.15
   Glycerol 3-phosphate + Myristoyl-ACP (n-C14:0ACP) -> 1-tetradecanoyl-sn-glycerol 3-phosphate + Acyl carrier protein  (cytosol)

21. 1-tetradecanoyl-sn-glycerol 3-phosphate O-acyltransferase (n-C14:0), EC 2.3.1.51
   1-tetradecanoyl-sn-glycerol 3-phosphate + Myristoyl-ACP (n-C14:0ACP) -> Acyl carrier protein + 1,2-ditetradecanoyl-sn-glycerol 3-phosphate  (cytosol)
   Genes: WP_073091366.1 or WP_073097331.1

22. CDP-diacylglycerol synthetase (n-C14:0), EC 2.7.7.41
   CTP + H+ + 1,2-ditetradecanoyl-sn-glycerol 3-phosphate -> CDP-1,2-ditetradecanoylglycerol + Diphosphate  (cytosol)
   Genes: WP_073090315.1 or WP_073091448.1

23. Phosphatidylserine syntase (n-C14:0)
   CDP-1,2-ditetradecanoylglycerol + L-Serine -> CMP + H+ + Phosphatidylserine (ditetradecanoyl, n-C14:0)  (cytosol)
   Genes: WP_073095940.1

24. Phosphatidylserine decarboxylase (n-C14:0)
   H+ + Phosphatidylserine (ditetradecanoyl, n-C14:0) -> CO2 + Phosphatidylethanolamine (ditetradecanoyl, n-C14:0)  (cytosol)
   Genes: WP_073090312.1

25. Phosphatidate phosphatase (n-C14:0)
   H2O + 1,2-ditetradecanoyl-sn-glycerol 3-phosphate -> 1,2-Diacyl-sn-glycerol (ditetradecanoyl, n-C14:0) + Phosphate  (cytosol)

26. Diacylglycerol kinase (n-C14:0)
   1,2-Diacyl-sn-glycerol (ditetradecanoyl, n-C14:0) + ATP -> ADP + H+ + 1,2-ditetradecanoyl-sn-glycerol 3-phosphate  (cytosol)
   Genes: WP_073095117.1

27. Glycerol-3-phosphate acyltransferase (C14:1), EC 2.3.1.15
   Glycerol 3-phosphate + Cis-tetradec-7-enoyl-[acyl-carrier protein] (n-C14:1) -> 1-tetradec-7-enoyl-sn-glycerol 3-phosphate + Acyl carrier protein  (cytosol)

28. 1-tetradec-7-enoyl-sn-glycerol 3-phosphate O-acyltransferase (n-C14:1), EC 2.3.1.51
   1-tetradec-7-enoyl-sn-glycerol 3-phosphate + Cis-tetradec-7-enoyl-[acyl-carrier protein] (n-C14:1) -> Acyl carrier protein + 1,2-ditetradec-7-enoyl-sn-glycerol 3-phosphate  (cytosol)
   Genes: WP_073097331.1

29. CDP-diacylglycerol synthetase (n-C14:1), EC 2.7.7.41
   CTP + H+ + 1,2-ditetradec-7-enoyl-sn-glycerol 3-phosphate -> CDP-1,2-ditetradec-7-enoylglycerol + Diphosphate  (cytosol)
   Genes: WP_073090315.1

30. Phosphatidylserine syntase (n-C14:1)
   CDP-1,2-ditetradec-7-enoylglycerol + L-Serine -> CMP + H+ + Phosphatidylserine (ditetradec-7-enoyl, n-C14:1)  (cytosol)

31. Phosphatidylserine decarboxylase (n-C14:1)
   H+ + Phosphatidylserine (ditetradec-7-enoyl, n-C14:1) -> CO2 + Phosphatidylethanolamine (ditetradec-7-enoyl, n-C14:1)  (cytosol)
   Genes: WP_073090312.1

32. Phosphatidate phosphatase (n-C14:1)
   H2O + 1,2-ditetradec-7-enoyl-sn-glycerol 3-phosphate -> 1,2-Diacyl-sn-glycerol (ditetradec-7-enoyl, n-C14:1) + Phosphate  (cytosol)

33. Diacylglycerol kinase (n-C14:1)
   1,2-Diacyl-sn-glycerol (ditetradec-7-enoyl, n-C14:1) + ATP -> ADP + H+ + 1,2-ditetradec-7-enoyl-sn-glycerol 3-phosphate  (cytosol)
   Genes: WP_073095117.1

34. Glycerol-3-phosphate acyltransferase (C16:0), EC 2.3.1.15
   Glycerol 3-phosphate + Palmitoyl-ACP (n-C16:0ACP) -> 1-hexadecanoyl-sn-glycerol 3-phosphate + Acyl carrier protein  (cytosol)

35. 1-hexadecanoyl-sn-glycerol 3-phosphate O-acyltransferase (n-C16:0), EC 2.3.1.51
   1-hexadecanoyl-sn-glycerol 3-phosphate + Palmitoyl-ACP (n-C16:0ACP) -> Acyl carrier protein + 1,2-dihexadecanoyl-sn-glycerol 3-phosphate  (cytosol)
   Genes: WP_073091366.1 or WP_073097331.1

36. CDP-diacylglycerol synthetase (n-C16:0), EC 2.7.7.41
   CTP + H+ + 1,2-dihexadecanoyl-sn-glycerol 3-phosphate -> CDP-1,2-dihexadecanoylglycerol + Diphosphate  (cytosol)
   Genes: WP_073090315.1 or WP_073091448.1

37. CDPPT160
   CDP-1,2-dihexadecanoylglycerol + Myo-Inositol -> CMP + H+ + Phosphatidyl 1D myo inositol  (cytosol)

38. Phosphatidylglycerol synthase (n-C16:0), EC 2.7.8.5
   CDP-1,2-dihexadecanoylglycerol + Glycerol 3-phosphate -> CMP + H+ + Phosphatidylglycerophosphate (dihexadecanoyl, n-C16:0)  (cytosol)

39. Phosphatidylglycerol phosphate phosphatase (n-C16:0), EC 3.1.3.27
   H2O + Phosphatidylglycerophosphate (dihexadecanoyl, n-C16:0) -> Phosphatidylglycerol (dihexadecanoyl, n-C16:0) + Phosphate  (cytosol)

40. Phosphatidylserine syntase (n-C16:0), EC 2.7.8.8
   CDP-1,2-dihexadecanoylglycerol + L-Serine -> CMP + H+ + Phosphatidylserine (dihexadecanoyl, n-C16:0)  (cytosol)
   Genes: WP_073095940.1

41. Phosphatidylserine decarboxylase (n-C16:0), EC 4.1.1.65
   H+ + Phosphatidylserine (dihexadecanoyl, n-C16:0) -> CO2 + Phosphatidylethanolamine (dihexadecanoyl, n-C16:0)  (cytosol)
   Genes: WP_073090312.1

42. Phosphatidate phosphatase (n-C16:0), EC 3.1.3.4
   H2O + 1,2-dihexadecanoyl-sn-glycerol 3-phosphate -> 1,2-Diacyl-sn-glycerol (dihexadecanoyl, n-C16:0) + Phosphate  (cytosol)
   Genes: WP_073093258.1

43. Diacylglycerol kinase (n-C16:0), EC 2.7.1.107
   1,2-Diacyl-sn-glycerol (dihexadecanoyl, n-C16:0) + ATP -> ADP + H+ + 1,2-dihexadecanoyl-sn-glycerol 3-phosphate  (cytosol)
   Genes: WP_073095117.1

44. Glycerol-3-phosphate acyltransferase (C16:1), EC 2.3.1.15
   Glycerol 3-phosphate + Cis-hexadec-9-enoyl-[acyl-carrier protein] (n-C16:1) -> 1-hexadec-9-enoyl-sn-glycerol 3-phosphate + Acyl carrier protein  (cytosol)

45. 1-hexadec-7-enoyl-sn-glycerol 3-phosphate O-acyltransferase (n-C16:1), EC 2.3.1.51
   1-hexadec-9-enoyl-sn-glycerol 3-phosphate + Cis-hexadec-9-enoyl-[acyl-carrier protein] (n-C16:1) -> Acyl carrier protein + 1,2-dihexadec-9-enoyl-sn-glycerol 3-phosphate  (cytosol)
   Genes: WP_073091366.1 or WP_073097331.1

46. CDP-diacylglycerol synthetase (n-C16:1), EC 2.7.7.41
   CTP + H+ + 1,2-dihexadec-9-enoyl-sn-glycerol 3-phosphate -> CDP-1,2-dihexadec-9-enoylglycerol + Diphosphate  (cytosol)
   Genes: WP_073090315.1 or WP_073091448.1

47. Phosphatidylserine syntase (n-C16:1), EC 2.7.8.8
   CDP-1,2-dihexadec-9-enoylglycerol + L-Serine -> CMP + H+ + Phosphatidylserine (dihexadec-9-enoyl, n-C16:1)  (cytosol)
   Genes: WP_073095940.1

48. Phosphatidylserine decarboxylase (n-C16:1), EC 4.1.1.65
   H+ + Phosphatidylserine (dihexadec-9-enoyl, n-C16:1) -> CO2 + Phosphatidylethanolamine (dihexadec-9enoyl, n-C16:1)  (cytosol)
   Genes: WP_073090312.1

49. Phosphatidate phosphatase (n-C16:1)
   H2O + 1,2-dihexadec-9-enoyl-sn-glycerol 3-phosphate -> 1,2-Diacyl-sn-glycerol (dihexadec-9-enoyl, n-C16:1) + Phosphate  (cytosol)

50. Diacylglycerol kinase (n-C16:1)
   1,2-Diacyl-sn-glycerol (dihexadec-9-enoyl, n-C16:1) + ATP -> ADP + H+ + 1,2-dihexadec-9-enoyl-sn-glycerol 3-phosphate  (cytosol)
   Genes: WP_073095117.1

51. Glycerol-3-phosphate acyltransferase (C18:0), EC 2.3.1.15
   Glycerol 3-phosphate + Octadecanoyl-ACP (n-C18:0ACP) -> 1-octadecanoyl-sn-glycerol 3-phosphate + Acyl carrier protein  (cytosol)

52. 1-octadecanoyl-sn-glycerol 3-phosphate O-acyltransferase (n-C18:0), EC 2.3.1.51
   1-octadecanoyl-sn-glycerol 3-phosphate + Octadecanoyl-ACP (n-C18:0ACP) -> Acyl carrier protein + 1,2-dioctadecanoyl-sn-glycerol 3-phosphate  (cytosol)
   Genes: WP_073091366.1 or WP_073097331.1

53. CDP-diacylglycerol synthetase (n-C18:0), EC 2.7.7.41
   CTP + H+ + 1,2-dioctadecanoyl-sn-glycerol 3-phosphate -> CDP-1,2-dioctadecanoylglycerol + Diphosphate  (cytosol)
   Genes: WP_073090315.1 or WP_073091448.1

54. Phosphatidylserine syntase (n-C18:0), EC 2.7.8.8
   CDP-1,2-dioctadecanoylglycerol + L-Serine -> CMP + H+ + Phosphatidylserine (dioctadecanoyl, n-C18:0)  (cytosol)
   Genes: WP_073095940.1

55. Phosphatidylserine decarboxylase (n-C18:0), EC 4.1.1.65
   H+ + Phosphatidylserine (dioctadecanoyl, n-C18:0) -> CO2 + Phosphatidylethanolamine (dioctadecanoyl, n-C18:0)  (cytosol)
   Genes: WP_073090312.1

56. Phosphatidate phosphatase (n-C18:0)
   H2O + 1,2-dioctadecanoyl-sn-glycerol 3-phosphate -> 1,2-Diacyl-sn-glycerol (dioctadecanoyl, n-C18:0) + Phosphate  (cytosol)

57. Diacylglycerol kinase (n-C18:0)
   1,2-Diacyl-sn-glycerol (dioctadecanoyl, n-C18:0) + ATP -> ADP + H+ + 1,2-dioctadecanoyl-sn-glycerol 3-phosphate  (cytosol)
   Genes: WP_073095117.1

58. Glycerol-3-phosphate acyltransferase (C18:1), EC 2.3.1.15
   Glycerol 3-phosphate + Cis-octadec-11-enoyl-[acyl-carrier protein] (n-C18:1) -> 1-octadec-11-enoyl-sn-glycerol 3-phosphate + Acyl carrier protein  (cytosol)

59. 1-octadec-7-enoyl-sn-glycerol 3-phosphate O-acyltransferase (n-C18:1), EC 2.3.1.51
   1-octadec-11-enoyl-sn-glycerol 3-phosphate + Cis-octadec-11-enoyl-[acyl-carrier protein] (n-C18:1) -> Acyl carrier protein + 1,2-dioctadec-11-enoyl-sn-glycerol 3-phosphate  (cytosol)
   Genes: WP_073091366.1 or WP_073097331.1

60. Glycerol-3-phosphate dehydrogenase (NAD), EC 1.1.1.94
   Glycerol 3-phosphate + NAD+ <-> Dihydroxyacetone phosphate + H+ + NADH  (cytosol)
   Genes: WP_073093937.1 or WP_073097255.1 or WP_073097489.1

61. Glycerophosphodiester phosphodiesterase (Glycerophosphoglycerol), EC 3.1.4.46
   Glycerophosphoglycerol + H2O -> Glycerol + Glycerol 3-phosphate + H+  (cytosol)
   Genes: WP_084096989.1 or WP_084097033.1

62. Phosphatidate phosphatase (periplasmic, n-C18:1)
   H2O + 1,2-dioctadec-11-enoyl-sn-glycerol 3-phosphate -> 1,2-Diacyl-sn-glycerol (dioctadec-11-enoyl, n-C18:1) + Phosphate  (periplasm)

63. Phospholipase A1 (phosphatidylglycerol, n-C12:0) (periplasm)
   H2O + Phosphatidylglycerol (didodecanoyl, n-C12:0) -> 2-Acyl-sn-glycero-3-phosphoglycerol (n-C12:0) + Dodecanoate (n-C12:0) + H+  (periplasm)

64. Phospholipase A1 (phosphatidylglycerol, n-C14:0) (periplasm)
   H2O + Phosphatidylglycerol (ditetradecanoyl, n-C14:0) -> 2-Acyl-sn-glycero-3-phosphoglycerol (n-C14:0) + H+ + Tetradecanoate (n-C14:0)  (periplasm)

65. Phospholipase A1 (phosphatidylglycerol, n-C14:1) (periplasm)
   H2O + Phosphatidylglycerol (ditetradec-7-enoyl, n-C14:1) -> 2-Acyl-sn-glycero-3-phosphoglycerol (n-C14:1) + H+ + Tetradecenoate (n-C14:1)  (periplasm)

66. Phospholipase A1 (phosphatidylglycerol, n-C16:1) (periplasm)
   H2O + Phosphatidylglycerol (dihexadec-9-enoyl, n-C16:1) -> 2-Acyl-sn-glycero-3-phosphoglycerol (n-C16:1) + H+ + Hexadecenoate (n-C16:1)  (periplasm)

67. Phospholipase A1 (phosphatidylglycerol, n-C18:0) (periplasm)
   H2O + Phosphatidylglycerol (dioctadecanoyl, n-C18:0) -> 2-Acyl-sn-glycero-3-phosphoglycerol (n-C18:0) + H+ + Octadecanoate (n-C18:0)  (periplasm)

68. Phospholipase A1 (phosphatidylglycerol, n-C18:1) (periplasm)
   H2O + Phosphatidylglycerol (dioctadec-11-enoyl, n-C18:1) -> 2-Acyl-sn-glycero-3-phosphoglycerol (n-C18:1) + H+ + Octadecenoate (n-C18:1)  (periplasm)

69. Phospholipase A2 (phosphatidate, n-C12:0) (periplasm), EC 3.1.1.4
   H2O + 1,2-didodecanoyl-sn-glycerol 3-phosphate -> 1-dodecanoyl-sn-glycerol 3-phosphate + Dodecanoate (n-C12:0) + H+  (periplasm)

70. Lysophospholipase L1 (2-acylglycerophosphotidate, n-C12:0) (periplasm), EC 3.1.1.5
   1-dodecanoyl-sn-glycerol 3-phosphate + H2O -> Dodecanoate (n-C12:0) + Glycerol 3-phosphate + H+  (periplasm)
   Genes: WP_073095352.1

71. Phospholipase A2 (phosphatidate, n-C14:0) (periplasm), EC 3.1.1.4
   H2O + 1,2-ditetradecanoyl-sn-glycerol 3-phosphate -> 1-tetradecanoyl-sn-glycerol 3-phosphate + H+ + Tetradecanoate (n-C14:0)  (periplasm)

72. Lysophospholipase L1 (2-acylglycerophosphotidate, n-C14:0) (periplasm), EC 3.1.1.5
   1-tetradecanoyl-sn-glycerol 3-phosphate + H2O -> Glycerol 3-phosphate + H+ + Tetradecanoate (n-C14:0)  (periplasm)
   Genes: WP_073095352.1

73. Phospholipase A2 (phosphatidate, n-C14:1) (periplasm), EC 3.1.1.4
   H2O + 1,2-ditetradec-7-enoyl-sn-glycerol 3-phosphate -> 1-tetradec-7-enoyl-sn-glycerol 3-phosphate + H+ + Tetradecenoate (n-C14:1)  (periplasm)

74. Lysophospholipase L1 (2-acylglycerophosphotidate, n-C14:1) (periplasm), EC 3.1.1.5
   1-tetradec-7-enoyl-sn-glycerol 3-phosphate + H2O -> Glycerol 3-phosphate + H+ + Tetradecenoate (n-C14:1)  (periplasm)
   Genes: WP_073095352.1

75. Phospholipase A2 (phosphatidate, n-C16:0) (periplasm), EC 3.1.1.4
   H2O + 1,2-dihexadecanoyl-sn-glycerol 3-phosphate -> 1-hexadecanoyl-sn-glycerol 3-phosphate + H+ + Hexadecanoate (n-C16:0)  (periplasm)

76. Lysophospholipase L1 (2-acylglycerophosphotidate, n-C16:0) (periplasm), EC 3.1.1.5
   1-hexadecanoyl-sn-glycerol 3-phosphate + H2O -> Glycerol 3-phosphate + H+ + Hexadecanoate (n-C16:0)  (periplasm)
   Genes: WP_073095352.1

77. Phospholipase A2 (phosphatidate, n-C16:1) (periplasm)
   H2O + 1,2-dihexadec-9-enoyl-sn-glycerol 3-phosphate -> 1-hexadec-9-enoyl-sn-glycerol 3-phosphate + H+ + Hexadecenoate (n-C16:1)  (periplasm)

78. Lysophospholipase L1 (2-acylglycerophosphotidate, n-C16:1) (periplasm)
   1-hexadec-9-enoyl-sn-glycerol 3-phosphate + H2O -> Glycerol 3-phosphate + H+ + Hexadecenoate (n-C16:1)  (periplasm)
   Genes: WP_073095352.1

79. Phospholipase A2 (phosphatidate, n-C18:0) (periplasm), EC 3.1.1.4
   H2O + 1,2-dioctadecanoyl-sn-glycerol 3-phosphate -> 1-octadecanoyl-sn-glycerol 3-phosphate + H+ + Octadecanoate (n-C18:0)  (periplasm)

80. Lysophospholipase L1 (2-acylglycerophosphotidate, n-C18:0) (periplasm), EC 3.1.1.5
   1-octadecanoyl-sn-glycerol 3-phosphate + H2O -> Glycerol 3-phosphate + H+ + Octadecanoate (n-C18:0)  (periplasm)
   Genes: WP_073095352.1

81. Phospholipase A2 (phosphatidylethanolamine, n-C12:0) (periplasm)
   H2O + Phosphatidylethanolamine (didodecanoyl, n-C12:0) -> 1-Acyl-sn-glycero-3-phosphoethanolamine (n-C12:0) + Dodecanoate (n-C12:0) + H+  (periplasm)

82. Lysophospholipase L1 (2-acylglycerophosphoethanolamine, n-C12:0) (periplasm)
   1-Acyl-sn-glycero-3-phosphoethanolamine (n-C12:0) + H2O -> Dodecanoate (n-C12:0) + Sn-Glycero-3-phosphoethanolamine + H+  (periplasm)
   Genes: WP_073095352.1

83. Phospholipase A2 (phosphatidylethanolamine, n-C14:0) (periplasm)
   H2O + Phosphatidylethanolamine (ditetradecanoyl, n-C14:0) -> 1-Acyl-sn-glycero-3-phosphoethanolamine (n-C14:0) + H+ + Tetradecanoate (n-C14:0)  (periplasm)

84. Lysophospholipase L1 (2-acylglycerophosphoethanolamine, n-C14:0) (periplasm)
   1-Acyl-sn-glycero-3-phosphoethanolamine (n-C14:0) + H2O -> Sn-Glycero-3-phosphoethanolamine + H+ + Tetradecanoate (n-C14:0)  (periplasm)
   Genes: WP_073095352.1

85. Phospholipase A2 (phosphatidylethanolamine, n-C14:1) (periplasm)
   H2O + Phosphatidylethanolamine (ditetradec-7-enoyl, n-C14:1) -> 1-Acyl-sn-glycero-3-phosphoethanolamine (n-C14:1) + H+ + Tetradecenoate (n-C14:1)  (periplasm)

86. Lysophospholipase L1 (2-acylglycerophosphoethanolamine, n-C14:1) (periplasm)
   1-Acyl-sn-glycero-3-phosphoethanolamine (n-C14:1) + H2O -> Sn-Glycero-3-phosphoethanolamine + H+ + Tetradecenoate (n-C14:1)  (periplasm)
   Genes: WP_073095352.1

87. Phospholipase A2 (phosphatidylethanolamine, n-C16:0) (periplasm)
   H2O + Phosphatidylethanolamine (dihexadecanoyl, n-C16:0) -> 1-Acyl-sn-glycero-3-phosphoethanolamine (n-C16:0) + H+ + Hexadecanoate (n-C16:0)  (periplasm)

88. Lysophospholipase L1 (2-acylglycerophosphoethanolamine, n-C16:0) (periplasm)
   1-Acyl-sn-glycero-3-phosphoethanolamine (n-C16:0) + H2O -> Sn-Glycero-3-phosphoethanolamine + H+ + Hexadecanoate (n-C16:0)  (periplasm)
   Genes: WP_073095352.1

89. Phospholipase A2 (phosphatidylethanolamine, n-C16:1) (periplasm)
   H2O + Phosphatidylethanolamine (dihexadec-9enoyl, n-C16:1) -> 1-Acyl-sn-glycero-3-phosphoethanolamine (n-C16:1) + H+ + Hexadecenoate (n-C16:1)  (periplasm)

90. Lysophospholipase L1 (2-acylglycerophosphoethanolamine, n-C16:1) (periplasm)
   1-Acyl-sn-glycero-3-phosphoethanolamine (n-C16:1) + H2O -> Sn-Glycero-3-phosphoethanolamine + H+ + Hexadecenoate (n-C16:1)  (periplasm)
   Genes: WP_073095352.1

91. Phospholipase A2 (phosphatidylethanolamine, n-C18:0) (periplasm)
   H2O + Phosphatidylethanolamine (dioctadecanoyl, n-C18:0) -> 1-Acyl-sn-glycero-3-phosphoethanolamine (n-C18:0) + H+ + Octadecanoate (n-C18:0)  (periplasm)

92. Lysophospholipase L1 (2-acylglycerophosphoethanolamine, n-C18:0) (periplasm)
   1-Acyl-sn-glycero-3-phosphoethanolamine (n-C18:0) + H2O -> Sn-Glycero-3-phosphoethanolamine + H+ + Octadecanoate (n-C18:0)  (periplasm)
   Genes: WP_073095352.1

93. Phospholipase A2 (phosphatidylethanolamine, n-C18:1) (periplasm)
   H2O + Phosphatidylethanolamine (dioctadec-11-enoyl, n-C18:1) -> 1-Acyl-sn-glycero-3-phosphoethanolamine (n-C18:1) + H+ + Octadecenoate (n-C18:1)  (periplasm)

94. Lysophospholipase L1 (2-acylglycerophosphoethanolamine, n-C18:1) (periplasm)
   1-Acyl-sn-glycero-3-phosphoethanolamine (n-C18:1) + H2O -> Sn-Glycero-3-phosphoethanolamine + H+ + Octadecenoate (n-C18:1)  (periplasm)
   Genes: WP_073095352.1

95. Phospholipase A2 (phosphatidylglycerol, n-C16:0) (periplasm)
   H2O + Phosphatidylglycerol (dihexadecanoyl, n-C16:0) -> 1-Acyl-sn-glycero-3-phosphoglycerol (n-C16:0) + H+ + Hexadecanoate (n-C16:0)  (periplasm)

96. Lysophospholipase L1 (2-acylglycerophosphoglycerol, n-C16:0) (periplasm)
   1-Acyl-sn-glycero-3-phosphoglycerol (n-C16:0) + H2O -> Glycerophosphoglycerol + H+ + Hexadecanoate (n-C16:0)  (periplasm)
   Genes: WP_073095352.1